Menaquinone biosynthesis in Sphingomonas naasensis

Class: Quinol/quinone metabolism. Proteins placed by automatic annotation (unreviewed entries).

Sub-pathway: menaquinol from 1,4-dihydroxy-2-naphthoate
Step 2 of 2: demethylmenaquinone methyltransferase (EC 2.1.1.163); 2-methoxy-6-polyprenyl-1,4-benzoquinol methylase (EC 2.1.1.201). Genes: ubiE (E5A74_04700, A0A4S1WSQ8)
  a 2-demethylmenaquinol + S-adenosyl-L-methionine = a menaquinol + S-adenosyl-L-homocysteine + H(+) [RHEA:42640]
  a 2-methoxy-6-(all-trans-polyprenyl)benzene-1,4-diol + S-adenosyl-L-methionine = a 5-methoxy-2-methyl-3-(all-trans-polyprenyl)benzene-1,4-diol + S-adenosyl-L-homocysteine + H(+) [RHEA:28286]
